Nucleotide interconversion in Pseudomonas fluorescens F113
Subsystem of AGORA2 Pseudomonas fluorescens F113, a genome-scale metabolic model of Pseudomonas fluorescens F113, version 2.01. It holds 64 reactions and 36 genes.
Reactions are grouped by the subsystem they have in other AGORA2 strains.

- AMP + ATP ⇌ 2 ADP in the cytoplasm. Adenylate Kinase (EC 2.7.4.3), encoded by 1114970.3.1117_17.peg. Rhea 12976; KEGG R00127; MetaNetX MNXR95450.
- AMP + triphosphate(5-) ⇌ ADP + Diphosphate in the cytoplasm. adenylate kinase (Inorganic triphosphate) (EC 2.7.4.3), encoded by PSF113_RS35910. MetaNetX MNXR480.
- AMP + GTP ⇌ ADP + GDP in the cytoplasm. Adentylate Kinase (GTP) (EC 2.7.4.10, 2.7.4.4), encoded by 1114970.3.1117_17.peg. MetaNetX MNXR95452.
- ATP → 3,5-cyclic AMP(1-) + Diphosphate in the cytoplasm. Adenylate Cyclase (EC 4.6.1.1), encoded by PSF113_RS59070 or PSF113_RS59390 or PSF113_RS59390 or PSF113_RS59070. Rhea 15392; KEGG R00089; MetaNetX MNXR95444.
- ADPribose + Water → AMP + 2 proton + alpha-D-Ribose 5-phosphate in the cytoplasm. ADPribose Diphosphatase (EC 3.6.1.13), encoded by PSF113_RS33005. MetaNetX MNXR95480.
- L-aspartate + GTP + IMP → N6-(1,2-Dicarboxyethyl)-AMP + GDP + 2 proton + hydrogenphosphate in the cytoplasm. Adenylosuccinate Synthase (EC 6.3.4.4), encoded by 1114970.3.585.peg. Rhea 15756; KEGG R01135; MetaNetX MNXR95495.
- AMP + Water → Adenine + alpha-D-Ribose 5-phosphate in the cytoplasm. AMP nucleosidase (EC 3.2.2.4), encoded by PSF113_RS56455. MetaNetX MNXR68363.
- Adenosine + hydrogenphosphate ⇌ Adenine + alpha-D-Ribose 1-phosphate in the cytoplasm. Purine-Nucleoside Phosphorylase (Adenosine) (EC 2.4.2.1), encoded by PSF113_RS58725. Rhea 27645; KEGG R01561; MetaNetX MNXR103343.
- hydrogenphosphate + xanthosine ⇌ alpha-D-Ribose 1-phosphate + Xanthine in the cytoplasm. Purine-Nucleoside Phosphorylase (Xanthosine) (EC 2.4.2.-, 2.4.2.1), encoded by PSF113_RS58725. Rhea 27641; KEGG R02297; MetaNetX MNXR103349.
- P(1),P(4)-bis(5-adenosyl) tetraphosphate(4-) + Water → 2 ADP + 2 proton in the cytoplasm. Ap4A hydrolase (EC 3.6.1.41), encoded by PSF113_RS57610. MetaNetX MNXR734.
- Water + adenosine 3,5-bismonophosphate(4-) → AMP + hydrogenphosphate in the cytoplasm. 3, 5-Bisphosphate Nucleotidase (EC 3.1.3.7, 3.1.3.97), encoded by PSF113_RS31775. Rhea 10043; KEGG R00188; MetaNetX MNXR96321.
- ATP + CMP ⇌ ADP + CDP in the cytoplasm. Cytidylate Kinase (CMP) (EC 2.7.4.14, 2.7.4.25), encoded by PSF113_RS38640. Rhea 11603; KEGG R00512; MetaNetX MNXR97047.
- AMP + CTP ⇌ ADP + CDP in the cytoplasm. adenylate kinase (CTP), encoded by 1114970.3.1117_17.peg.
- ATP + CDP ⇌ ADP + CTP in the cytoplasm. Nucleoside-Diphosphate Kinase (ATP:CDP) (EC 2.7.4.6), encoded by PSF113_RS35500. Rhea 25240; KEGG R00570; MetaNetX MNXR101936.
- CTP + Water + proton → Ammonium + UTP in the cytoplasm. dCTP deaminase (EC 3.5.4.13), encoded by PSF113_RS36500. MetaNetX MNXR82167.
- ATP + Ammonium + UTP → ADP + CTP + 2 proton + hydrogenphosphate in the cytoplasm. CTP Synthase (NH3) (EC 6.3.4.2), encoded by PSF113_RS36160 or PSF113_RS53340. Rhea 16600; KEGG R00571; MetaNetX MNXR96944.
- CTP + Reduced thioredoxin → dCTP + Water + Oxidized thioredoxin in the cytoplasm. ribonucleoside-triphosphate reductase (CTP) (EC 1.17.4.2), encoded by PSF113_RS49610. KEGG R02022; MetaNetX MNXR104076.
- AMP + dCTP ⇌ ADP + dCDP in the cytoplasm. adenylate kinase (dCTP), encoded by 1114970.3.1117_17.peg.
- ATP + dCMP ⇌ ADP + dCDP in the cytoplasm. Cytidylate Kinase (dCMP) (EC 2.7.4.13, 2.7.4.14, 2.7.4.25), encoded by PSF113_RS38640. Rhea 25097; KEGG R01665; MetaNetX MNXR97053.
- ATP + dCDP ⇌ ADP + dCTP in the cytoplasm. Nucleoside-Diphosphate Kinase (ATP:dCDP) (EC 2.7.4.6), encoded by PSF113_RS35500. Rhea 27681; KEGG R02326; MetaNetX MNXR101939.
- dCTP + Water + proton → dUTP + Ammonium in the cytoplasm. dCTP deaminase (EC 3.5.4.13), encoded by PSF113_RS36500. Rhea 22683; KEGG R02325; MetaNetX MNXR97201.
- AMP + dUTP ⇌ ADP + dUDP in the cytoplasm. adenylate kinase (dUTP), encoded by 1114970.3.1117_17.peg.
- ATP + dUDP ⇌ ADP + dUTP in the cytoplasm. Nucleoside-Diphosphate Kinase (ATP:dUDP) (EC 2.7.4.6), encoded by PSF113_RS35500. Rhea 28585; KEGG R02331; MetaNetX MNXR101938.
- ATP + UDP ⇌ ADP + UTP in the cytoplasm. Nucleoside-Diphosphate Kinase (ATP:UDP) (EC 2.7.4.6), encoded by 1114970.3.1033_16.peg. Rhea 25101; KEGG R00156; MetaNetX MNXR101935.
- Reduced thioredoxin + UTP → dUTP + Water + Oxidized thioredoxin in the cytoplasm. ribonucleoside-triphosphate reductase (UTP) (EC 1.17.4.2), encoded by PSF113_RS49610. KEGG R02023; MetaNetX MNXR104079.
- AMP + UTP ⇌ ADP + UDP in the cytoplasm. Uridine triphosphate:AMP phosphotransferase (EC 2.7.4.10), encoded by 1114970.3.1117_17.peg. MetaNetX MNXR73615.
- CDP + Reduced thioredoxin → dCDP + Water + Oxidized thioredoxin in the cytoplasm. Ribonucleoside-Diphosphate Reductase (CDP) (EC 1.17.4.1), encoded by PSF113_RS53270 or PSF113_RS53010. KEGG R02024; MetaNetX MNXR104064.
- ATP + dGMP ⇌ ADP + dGDP in the cytoplasm. Deoxyguanylate Kinase (dGMP:ATP) (EC 2.7.4.12, 2.7.4.13, 2.7.4.8), encoded by PSF113_RS59680. Rhea 12700; KEGG R02090; MetaNetX MNXR97320.
- AMP + dGTP ⇌ ADP + dGDP in the cytoplasm. adenylate kinase (dGTP), encoded by 1114970.3.1117_17.peg.
- ATP + dGDP ⇌ ADP + dGTP in the cytoplasm. Nucleoside-Diphosphate Kinase (ATP:dGDP) (EC 2.7.4.6), encoded by PSF113_RS35500. Rhea 27693; KEGG R01857; MetaNetX MNXR96118.
- Deoxyuridine + hydrogenphosphate ⇌ 2-Deoxy-D-ribose 1-phosphate + uracil in the cytoplasm. Deoxyuridine Phosphorylase (EC 2.4.2.1, 2.4.2.2, 2.4.2.3, 2.4.2.4), encoded by PSF113_RS58725. Rhea 22827; KEGG R02484; MetaNetX MNXR97818.
- Water + IMP + Nicotinamide adenine dinucleotide → proton + Nicotinamide adenine dinucleotide - reduced + Xanthosine 5-phosphate in the cytoplasm. IMP Dehydrogenase (EC 1.1.1.205), encoded by 1114970.3.1052_19.peg. Rhea 11711; KEGG R01130; MetaNetX MNXR100830.
- ATP + L-glutamine + Water + Xanthosine 5-phosphate → AMP + L-glutamate + GMP + 2 proton + Diphosphate in the cytoplasm. GMP Synthase (EC 6.3.5.2), encoded by 1114970.3.1051_17.peg. Rhea 11683; KEGG R01231; MetaNetX MNXR100384.
- ATP + GMP ⇌ ADP + GDP in the cytoplasm. Guanylate Kinase (GMP:ATP) (EC 2.7.4.8), encoded by PSF113_RS59680. Rhea 20783; KEGG R00332; MetaNetX MNXR100144.
- dATP + GMP ⇌ dADP + GDP in the cytoplasm. guanylate kinase (GMPdATP) (EC 2.7.4.8), encoded by PSF113_RS59680. MetaNetX MNXR69139.
- AMP + dATP ⇌ ADP + dADP in the cytoplasm. adenylate kinase (dATP), encoded by 1114970.3.1117_17.peg.
- ATP + dADP ⇌ ADP + dATP in the cytoplasm. Nucleoside-Diphosphate Kinase (ATP:dADP) (EC 2.7.4.6), encoded by PSF113_RS35500. Rhea 27677; KEGG R01137; MetaNetX MNXR101940.
- ATP + dAMP(2-) ⇌ ADP + dADP in the cytoplasm. ATP:AMP Phosphotransferase Ec:2.7.4.11, encoded by PSF113_RS35910. MetaNetX MNXR68634.
- GMP + Water → Guanosine + hydrogenphosphate in the cytoplasm. 5-Nucleotidase (GMP) (EC 3.1.3.5), encoded by PSF113_RS38890. Rhea 27717; KEGG R01227; MetaNetX MNXR100381.
- Guanosine + Water → Guanine + D-ribose in the cytoplasm. Guanosine ribohydrolase (EC 3.2.2.1), encoded by PSF113_RS40540. MetaNetX MNXR69180.
- Water + Xanthosine 5-phosphate → hydrogenphosphate + xanthosine in the cytoplasm. 5-Nucleotidase (XMP) (EC 3.1.3.5), encoded by PSF113_RS38890. Rhea 28533; KEGG R02719; MetaNetX MNXR102029.
- Water + xanthosine → D-ribose + Xanthine in the cytoplasm. Xanthosine hydrolase (EC 3.2.2.8), encoded by PSF113_RS40540. MetaNetX MNXR70077.
- Water + Inosine → Hypoxanthine + D-ribose in the cytoplasm. Inosine hydrolase (EC 3.2.2.8), encoded by PSF113_RS40540. MetaNetX MNXR69281.
- Water + Hypoxanthine + Nicotinamide adenine dinucleotide → proton + Nicotinamide adenine dinucleotide - reduced + Xanthine in the cytoplasm. hypoxanthine dehydrogenase (EC 1.17.1.4), encoded by PSF113_RS56225 or PSF113_RS50855 or PSF113_RS50850 or PSF113_RS50850. Rhea 24673; KEGG R01768; MetaNetX MNXR100747.
- ATP + GDP ⇌ ADP + GTP in the cytoplasm. Nucleoside-Diphosphate Kinase (ATP:GDP) (EC 2.7.4.6), encoded by PSF113_RS35500. Rhea 27689; KEGG R00330; MetaNetX MNXR96119.
- dAMP(2-) + Water → 2-deoxyadenosine + hydrogenphosphate in the cytoplasm. 5-Nucleotidase (dAMP) (EC 3.1.3.5, 3.1.3.89), encoded by PSF113_RS38890. Rhea 29374; KEGG R02088; MetaNetX MNXR102036.
- 2-deoxyadenosine + Water + proton → Deoxyinosine + Ammonium in the cytoplasm. Deoxyadenosine Deaminase (EC 3.5.4.4), encoded by PSF113_RS33780. Rhea 28193; KEGG R02556; MetaNetX MNXR97076.
- AMP + Water → Adenosine + hydrogenphosphate in the cytoplasm. 5-Nucleotidase (AMP) (EC 3.1.3.5), encoded by PSF113_RS38890. Rhea 29378; KEGG R00183; MetaNetX MNXR102037.
- dGMP + Water → Deoxyguanosine + hydrogenphosphate in the cytoplasm. 5-Nucleotidase (dGMP) (EC 3.1.3.5, 3.1.3.89), encoded by PSF113_RS38890. Rhea 29382; KEGG R01968; MetaNetX MNXR102038.
- Water + Guanosine 3,5-bis(diphosphate) → GDP + Diphosphate in the cytoplasm. guanosine-3,5-bis(diphosphate) 3-diphosphatase (EC 3.1.7.2), encoded by PSF113_RS59690 or PSF113_RS52885. MetaNetX MNXR69771.
- ADP + Reduced thioredoxin → dADP + Water + Oxidized thioredoxin in the cytoplasm. Ribonucleoside-Diphosphate Reductase (ADP) (EC 1.17.4.1), encoded by PSF113_RS53270 or PSF113_RS53010. KEGG R02017; MetaNetX MNXR104060.
- GDP + Reduced thioredoxin → dGDP + Water + Oxidized thioredoxin in the cytoplasm. Ribonucleoside-Diphosphate Reductase (GDP) (EC 1.17.4.1), encoded by PSF113_RS53270 or PSF113_RS53010. KEGG R02019; MetaNetX MNXR104062.
- Reduced thioredoxin + UDP → dUDP + Water + Oxidized thioredoxin in the cytoplasm. Ribonucleoside-Diphosphate Reductase (UDP) (EC 1.17.4.1), encoded by PSF113_RS53270 or PSF113_RS53010. KEGG R02018; MetaNetX MNXR104066.
- ATP + Reduced thioredoxin → dATP + Water + Oxidized thioredoxin in the cytoplasm. ribonucleoside-triphosphate reductase (ATP) (EC 1.17.4.2), encoded by PSF113_RS49610. KEGG R02014; MetaNetX MNXR104070.
- GTP + Reduced thioredoxin → dGTP + Water + Oxidized thioredoxin in the cytoplasm. ribonucleoside-triphosphate reductase (GTP) (EC 1.17.4.2), encoded by PSF113_RS49610. KEGG R02020; MetaNetX MNXR104073.
- ATP + proton + sulfate → 5-adenylyl sulfate(2-) + Diphosphate in the cytoplasm. Sulfate Adenylyltransferase (EC 2.7.7.4), encoded by 1114970.3.4996_9.peg or 1114970.3.4997_10.peg. KEGG R00529; MetaNetX MNXR104240.
- 5-adenylyl sulfate(2-) + ATP → ADP + proton + Phosphoadenosine phosphosulfate in the cytoplasm. Adenylyl-Sulfate Kinase (EC 2.7.1.25), encoded by 1114970.3.4996_9.peg or 1114970.3.536.peg. Rhea 24155; KEGG R00509; MetaNetX MNXR95159.
- dUMP + 5,10-Methylenetetrahydrofolate → 7,8-Dihydrofolate + dTMP in the cytoplasm. Thymidylate Synthase (EC 2.1.1.45), encoded by 1114970.3.243_20.peg. KEGG R02101; MetaNetX MNXR104889.
- ATP + dTMP → ADP + dTDP in the cytoplasm. DTMP Kinase (EC 2.7.4.12, 2.7.4.13, 2.7.4.9), encoded by PSF113_RS51455. Rhea 13520; KEGG R02094; MetaNetX MNXR97804.
- AMP + dTTP ⇌ ADP + dTDP in the cytoplasm. adenylate kinase (dTTP), encoded by 1114970.3.1117_17.peg.
- ATP + dTDP ⇌ ADP + dTTP in the cytoplasm. Nucleoside-Diphosphate Kinase (ATP:dTDP) (EC 2.7.4.6), encoded by PSF113_RS35500. Rhea 27685; KEGG R02093; MetaNetX MNXR101937.
- ATP + UMP → ADP + UDP in the cytoplasm. uridylate kinase (UMP) (EC 2.7.4.22), encoded by 1114970.3.1151_15.peg.
- Cytidine + ITP(3-) → CMP + proton + IDP(3-) in the cytoplasm. ITPcytidine 5-phosphotransferase (EC 2.7.4.14), encoded by PSF113_RS38640. MetaNetX MNXR73711.
- ATP + IDP(3-) ⇌ ADP + ITP(3-) in the cytoplasm. Nucleoside-Diphosphate Kinase (ATP:IDP) (EC 2.7.4.6), encoded by PSF113_RS35500. Rhea 30350; KEGG R00722; MetaNetX MNXR101941.

Genes: 1114970.3.1117_17.peg, PSF113_RS35910, PSF113_RS59070, PSF113_RS59390, PSF113_RS33005, 1114970.3.4996_9.peg, 1114970.3.536.peg, 1114970.3.585.peg, PSF113_RS56455, PSF113_RS57610, PSF113_RS31775, PSF113_RS36160, PSF113_RS53340, PSF113_RS38640, PSF113_RS33780, PSF113_RS36500, PSF113_RS59680, PSF113_RS51455, PSF113_RS58725, 1114970.3.1051_17.peg, PSF113_RS40540, PSF113_RS56225, PSF113_RS50855, PSF113_RS50850, 1114970.3.1052_19.peg, PSF113_RS35500, 1114970.3.1033_16.peg, PSF113_RS38890, PSF113_RS59690, PSF113_RS52885, PSF113_RS53270, PSF113_RS53010, PSF113_RS49610, 1114970.3.4997_10.peg, 1114970.3.243_20.peg, 1114970.3.1151_15.peg